Organism: Ureibacillus endophyticus. Proteins placed by automatic annotation (unreviewed entries).

Other members. Genes: lspA (D8M03_01515, A0A494ZAI8)

Pathway: lipoprotein biosynthesis (signal peptide cleavage) (protein modification) in Ureibacillus endophyticus.
